# Streptomycin biosynthesis - Horticoccus luteus
KEGG pathway ole00521
Organism: Horticoccus luteus (Prokaryotes > Bacteria > Verrucomicrobiota > Horticoccus)
Derived from the reference map by orthology, which does not show that the pathway is active here.
Class: Metabolism > Biosynthesis of other secondary metabolites

[dTDP-L-Rha biosynthesis, Glc-1P => dTDP-L-Rha (module M00793, partly present)]
1. D-Glucose 1-phosphate => dTDP-glucose. dTTP + D-Glucose 1-phosphate <=> Diphosphate + dTDP-glucose (R02328, EC 2.7.7.24). Catalysed by glucose-1-phosphate thymidylyltransferase: rfbA (K0B96_09415).
2. dTDP-glucose => dTDP-4-oxo-6-deoxy-D-glucose. dTDP-glucose <=> dTDP-4-oxo-6-deoxy-D-glucose + H2O (R06513, EC 4.2.1.46). Catalysed by dTDP-glucose 4,6-dehydratase: rfbB (K0B96_09410).
3. dTDP-4-oxo-6-deoxy-D-glucose => dTDP-4-dehydro-beta-L-rhamnose. Reaction R06514. No gene is listed for this step.
4. dTDP-4-dehydro-beta-L-rhamnose => dTDP-L-rhamnose. Reaction R02777. No gene is listed for this step.

[Further reactions]
D-Glucose 1-phosphate <=> D-Glucose 6-phosphate (R08639, EC 5.4.2.2). Catalysed by phosphoglucomutase: pgm (K0B96_02870), K0B96_09520.
1D-myo-Inositol 3-phosphate => myo-Inositol. 1D-myo-Inositol 3-phosphate + H2O <=> myo-Inositol + Orthophosphate (R01187, EC 3.1.3.25). Catalysed by myo-inositol-1(or 4)-monophosphatase: K0B96_08300.
myo-Inositol => 2,4,6/3,5-Pentahydroxycyclohexanone. myo-Inositol + NAD+ <=> 2,4,6/3,5-Pentahydroxycyclohexanone + NADH + H+ (R01183, EC 1.1.1.18). Catalysed by myo-inositol 2-dehydrogenase / D-chiro-inositol 1-dehydrogenase: K0B96_06790.
D-Glucose => D-Glucose 6-phosphate. ATP + D-Glucose <=> ADP + D-Glucose 6-phosphate (R00299, EC 2.7.1.2). Catalysed by glucokinase: K0B96_03340.
